Riboflavin/FAD biosynthesis in Peptoclostridium acidaminophilum DSM 3953

Genome GCF_000597865.1 (Clostridia); 7 of 12 orthologous groups present.

- ribA, GTP cyclohydrolase II (COG0807; EC 3.5.4.25): EAL2_RS08275 (WP_025435935.1, 397 aa)
- RibD1, Diaminohydroxyphosphoribosylaminopyrimidine deaminase (COG0117; EC 3.5.4.26): EAL2_RS08285 (WP_242842460.1, 372 aa)
- RibD2, 5-amino-6-(5-phosphoribosylamino)uracil reductase (COG1985; EC 1.1.1.193): EAL2_RS08285 (WP_242842460.1, 372 aa), EAL2_RS11100 (WP_025436458.1, 223 aa)
- RibB, 3,4-dihydroxy-2-butanone 4-phosphate synthase (COG0108; EC 4.1.99.12): EAL2_RS08275 (WP_025435935.1, 397 aa)
- RibE, 6,7-dimethyl-8-ribityllumazine synthase (COG0054; EC 2.5.1.78): EAL2_RS08270 (WP_025435934.1, 153 aa)
- RibC, Riboflavin synthase (COG0307; EC 2.5.1.9): EAL2_RS08280 (WP_025435936.1, 217 aa)
- RibF1, FAD synthase (COG0196; EC 2.7.7.2): EAL2_RS06560 (WP_025435598.1, 317 aa)
Not found in this genome: gch3 (COG2429), ArfB (COG1402), RibCA (COG1731), RifK (COG1339), RibL (COG0615)
